Triacylglycerol biosynthesis in Penicillium ucsense

Class: Glycerolipid metabolism. Proteins placed by automatic annotation (unreviewed entries).

Member: diacylglycerol O-acyltransferase (EC 2.3.1.20). Genes: PECM_001261 (A0A8J8VYV2)
  an acyl-CoA + a 1,2-diacyl-sn-glycerol = a triacyl-sn-glycerol + CoA [RHEA:10868]
